(R)-pantothenate biosynthesis in Hornefia butyriciproducens

Class: Cofactor biosynthesis. Proteins placed by automatic annotation (unreviewed entries).

Sub-pathway: (R)-pantoate from 3-methyl-2-oxobutanoate
Step 1 of 2: 3-methyl-2-oxobutanoate hydroxymethyltransferase (EC 2.1.2.11). Genes: panB (FYJ64_02915, A0A6L5Y5E0)
  (6R)-5,10-methylene-5,6,7,8-tetrahydrofolate + 3-methyl-2-oxobutanoate + H2O = 2-dehydropantoate + (6S)-5,6,7,8-tetrahydrofolate [RHEA:11824]
Step 2 of 2: 2-dehydropantoate 2-reductase (EC 1.1.1.169). Genes: FYJ64_06840 (A0A6L5Y6E2)
  (R)-pantoate + NADP(+) = 2-dehydropantoate + NADPH + H(+) [RHEA:16233]

Sub-pathway: beta-alanine from L-aspartate
Step 1 of 1: aspartate 1-decarboxylase (EC 4.1.1.11). Genes: panD (FYJ64_02905, A0A6L5Y3C2)
  L-aspartate + H(+) = beta-alanine + CO2 [RHEA:19497]

Sub-pathway: (R)-pantothenate from (R)-pantoate and beta-alanine
Step 1 of 1: pantoate--beta-alanine ligase (AMP-forming) (EC 6.3.2.1). Genes: panC (FYJ64_02910, A0A6L5Y455)
  (R)-pantoate + beta-alanine + ATP = (R)-pantothenate + AMP + diphosphate + H(+) [RHEA:10912]
